AGORA2 Bacillus megaterium SF185: CoA synthesis
Organism: Bacillus megaterium SF185
10 reactions and 10 genes.

1. acyl-carrier protein synthase (ACPS1), EC 2.7.8.7
   apoprotein + CoA -> acyl carrier protein + H+ + adenosine 3,5-bismonophosphate(4-)  (cytosol)
   Genes: Bacillus_megaterium_SF185__.RAST.CDS.184

2. 3-methyl-2-oxobutanoate hydroxymethyltransferase (MOHMT), EC 2.1.2.11
   3-methyl-2-oxobutanoate + H2O + 5,10-Methylenetetrahydrofolate -> 2-Dehydropantoate + 5,6,7,8-Tetrahydrofolate  (cytosol)
   Genes: Bacillus_megaterium_SF185__.RAST.CDS.1718

3. 2 dehydropantoate 2 reductase (DPRr), EC 1.1.1.169
   2-Dehydropantoate + H+ + NADPH <-> NADP+ + (R)-Pantoate  (cytosol)
   Genes: Bacillus_megaterium_SF185__.RAST.CDS.5265 or (Bacillus_megaterium_SF185__.RAST.CDS.4841 or Bacillus_megaterium_SF185__.RAST.CDS.2425)

4. pantothenate synthase (PANTS), EC 6.3.2.1
   beta-alanine + ATP + (R)-Pantoate -> AMP + H+ + (R)-Pantothenate + Diphosphate  (cytosol)
   Genes: Bacillus_megaterium_SF185__.RAST.CDS.1719

5. Pantothenate Kinase (PNTK), EC 2.7.1.33
   ATP + (R)-Pantothenate -> D-4-Phosphopantothenate + ADP + H+  (cytosol)
   Genes: Bacillus_megaterium_SF185__.RAST.CDS.47

6. Phosphopantothenate-Cysteine Ligase (PPNCL3), EC 6.3.2.-, 6.3.2.5
   D-4-Phosphopantothenate + ATP + L-cysteine -> N-((R)-4-Phosphopantothenoyl)-L-cysteine + AMP + H+ + Diphosphate  (cytosol)
   Genes: Bacillus_megaterium_SF185__.RAST.CDS.4796

7. Phosphopantothenoylcysteine Decarboxylase (PPCDC), EC 4.1.1.36
   N-((R)-4-Phosphopantothenoyl)-L-cysteine + H+ -> CO2 + Pantetheine 4-phosphate  (cytosol)
   Genes: Bacillus_megaterium_SF185__.RAST.CDS.4796 and Bacillus_megaterium_SF185__.RAST.CDS.4796

8. Phosphopantetheine Adenylyltransferase (Ec 2.7.7.3) (PTPAT)
   ATP + H+ + Pantetheine 4-phosphate -> Dephospho-CoA + Diphosphate  (cytosol)
   Genes: Bacillus_megaterium_SF185__.RAST.CDS.4855

9. Dephospho Coenzyme A Kinase (DPCOAK), EC 2.7.1.24
   ATP + Dephospho-CoA -> ADP + CoA + H+  (cytosol)
   Genes: Bacillus_megaterium_SF185__.RAST.CDS.5328

10. (R)-4-Phosphopantothenate:L-Cysteine Ligase Ec:6.3.2.5 (r0671)
   D-4-Phosphopantothenate + CTP + L-cysteine -> N-((R)-4-Phosphopantothenoyl)-L-cysteine + CMP + H+ + Diphosphate  (cytosol)
   Genes: Bacillus_megaterium_SF185__.RAST.CDS.4796